Organism: Asparagus officinalis
Source: MapMan bin assignment (PLAZA 5.0)

Amino acid transporter (5):
evm.TU.AsparagusV1_04.932.V1.1, evm.TU.AsparagusV1_08.929.V1.1, evm.TU.AsparagusV1_08.96.V1.1, evm.TU.AsparagusV1_01.1226.V1.1, evm.TU.AsparagusV1_07.2973.V1.1

Cationic amino acid transporter (7):
evm.TU.AsparagusV1_01.2495.V1.1, evm.TU.AsparagusV1_07.3303.V1.1, evm.TU.AsparagusV1_06.12.V1.1, evm.TU.AsparagusV1_02.786.V1.1, evm.TU.AsparagusV1_10.713.V1.1, evm.TU.AsparagusV1_03.475.V1.1, evm.TU.AsparagusV1_05.1703.V1.1

Gamma-aminobutyric acid transporter (3):
evm.TU.AsparagusV1_02.655.V1.1, evm.TU.AsparagusV1_05.1106.V1.1, evm.TU.AsparagusV1_06.658.V1.1

MapMan bin: Solute transport > carrier-mediated transport > APC superfamily > APC family
Identifier: 24.2.3.5
Parent bin: Solute transport > carrier-mediated transport > APC superfamily
Child terms with annotated genes: Solute transport > carrier-mediated transport > APC superfamily > APC family > amino acid transporter (LAT) (5); Solute transport > carrier-mediated transport > APC superfamily > APC family > cationic amino acid transporter (CAT) (7); Solute transport > carrier-mediated transport > APC superfamily > APC family > gamma-aminobutyric acid transporter (GABP) (3)
